Carnitine biosynthesis in Ptilonorhynchus violaceus

Class: Amine and polyamine biosynthesis. Proteins placed by automatic annotation (unreviewed entries).

Member: trimethyllysine dioxygenase (EC 1.14.11.8). Genes: Tmlhe (PTIVIO_R00827, A0A7K6CHX9)
  N(6),N(6),N(6)-trimethyl-L-lysine + 2-oxoglutarate + O2 = (3S)-3-hydroxy-N(6),N(6),N(6)-trimethyl-L-lysine + succinate + CO2 [RHEA:14181]
Member: gamma-butyrobetaine dioxygenase (EC 1.14.11.1). Genes: Bbox1 (PTIVIO_R10397, A0A7K6CM19)
  4-(trimethylamino)butanoate + 2-oxoglutarate + O2 = carnitine + succinate + CO2 [RHEA:24028]
